Glycolysis in Streptomyces glaucescens

Class: Carbohydrate degradation. Proteins placed by automatic annotation (unreviewed entries).

Sub-pathway: D-glyceraldehyde 3-phosphate and glycerone phosphate from D-glucose
Step 2 of 4: glucose-6-phosphate isomerase (EC 5.3.1.9). Genes: pgi2 (SGLAU_08715, A0A089YVW0), pgi1 (SGLAU_27920, A0A089Z6W1)
  alpha-D-glucose 6-phosphate = beta-D-fructose 6-phosphate [RHEA:11816]
Step 3 of 4: 6-phosphofructokinase (EC 2.7.1.11). Genes: pfkA2 (SGLAU_23315, A0A089XFB5), pfkA3 (SGLAU_04845, A0A089YTM4)
  beta-D-fructose 6-phosphate + ATP = beta-D-fructose 1,6-bisphosphate + ADP + H(+) [RHEA:16109]
Step 4 of 4: fructose-bisphosphate aldolase (EC 4.1.2.13). Genes: fba (SGLAU_18175, A0A089X6Q8)
  beta-D-fructose 1,6-bisphosphate = D-glyceraldehyde 3-phosphate + dihydroxyacetone phosphate [RHEA:14729]

Sub-pathway: D-glyceraldehyde 3-phosphate from glycerone phosphate
Step 1 of 1: triose-phosphate isomerase (EC 5.3.1.1). Genes: tpiA (SGLAU_08730, A0A089X3M4)
  D-glyceraldehyde 3-phosphate = dihydroxyacetone phosphate [RHEA:18585]

Sub-pathway: pyruvate from D-glyceraldehyde 3-phosphate
Step 2 of 5: phosphoglycerate kinase (EC 2.7.2.3). Genes: pgk (SGLAU_08735, A0A089X9G2)
  (2R)-3-phosphoglycerate + ATP = (2R)-3-phospho-glyceroyl phosphate + ADP [RHEA:14801]
Step 3 of 5: phosphoglycerate mutase (2,3-diphosphoglycerate-dependent) (EC 5.4.2.11); phosphoglycerate mutase (2,3-diphosphoglycerate-independent) (EC 5.4.2.12). Genes: gpmA (SGLAU_15700, A0A089X5E4)
  (2R)-2-phosphoglycerate = (2R)-3-phosphoglycerate [RHEA:15901]
Step 4 of 5: phosphopyruvate hydratase (EC 4.2.1.11). Genes: eno1 (SGLAU_14100, A0A089XA91)
  (2R)-2-phosphoglycerate = phosphoenolpyruvate + H2O [RHEA:10164]
Step 5 of 5: pyruvate kinase (EC 2.7.1.40). Genes: pyk1 (SGLAU_09110, A0A089X3V1), pyk2 (SGLAU_23300, A0A089XBI2)
  pyruvate + ATP = phosphoenolpyruvate + ADP + H(+) [RHEA:18157]
